Organism: Chlamydomonas reinhardtii
Source: MapMan bin assignment (MapMan 3, JGI v5.5)

Prokaryotic (1):
CHLRE_17g734450v5

Eukaryotic (1):
- CHLRE_02g075700v5 (ribosomal protein L19)

MapMan bin: protein > synthesis > ribosomal protein > unknown > large subunit > L19;protein > synthesis > ribosomal protein
Parent bin: protein > synthesis > ribosomal protein > unknown > large subunit > L19;protein > synthesis
Child terms with annotated genes: protein > synthesis > ribosomal protein > unknown > large subunit > L19;protein > synthesis > ribosomal protein > prokaryotic (1); protein > synthesis > ribosomal protein > unknown > large subunit > L19;protein > synthesis > ribosomal protein > eukaryotic (1)
